mevalonate pathway III (archaea) in Ectocarpus fasciculatus
Subsystem of 16bestgem Ectocarpus fasciculatus MALE, a genome-scale metabolic model of Ectocarpus fasciculatus. It holds 5 reactions and 22 genes.

- 2 NADP+ + CoA + (R)-mevalonate ⇌ 2 H+ + 2 NADPH + (S)-3-hydroxy-3-methylglutaryl-CoA in the cytosol. (R)-Mevalonate:NADP+ oxidoreductase (CoA acylating), encoded by (E_fasciculatus_M_contig51_14281_1) or (E_fasciculatus_M_contig523_14443_1) or (E_fasciculatus_M_contig51_14283_1 and E_fasciculatus_M_contig51_14284_1) or (E_fasciculatus_M_contig51_14281_1 and E_fasciculatus_M_contig523_14443_1) or (E_fasciculatus_M_contig113_1652_1).
- acetoacetyl-CoA + H2O + acetyl-CoA ⇌ H+ + CoA + (S)-3-hydroxy-3-methylglutaryl-CoA in the cytosol. (S)-3-Hydroxy-3-methylglutaryl-CoA acetoacetyl-CoA-lyase, encoded by (E_fasciculatus_M_contig14_3253_1) or (E_fasciculatus_M_contig58_15014_1) or (E_fasciculatus_M_contig194_6078_1) or (E_fasciculatus_M_contig14_3254_1) or (E_fasciculatus_M_contig14_3254_1 and E_fasciculatus_M_contig14_3253_1) or (E_fasciculatus_M_contig194_6078_1 and E_fasciculatus_M_contig58_15014_1) or (E_fasciculatus_M_contig64_15922_1 and E_fasciculatus_M_contig64_15923_1).
- 2 acetyl-CoA ⇌ acetoacetyl-CoA + CoA in the cytosol. Acetyl-CoA:acetyl-CoA C-acetyltransferase, encoded by (E_fasciculatus_M_contig8_17513_1) or (E_fasciculatus_M_contig2_6427_1) or (E_fasciculatus_M_contig123_2286_1) or (E_fasciculatus_M_contig171_5097_1) or (E_fasciculatus_M_contig253_8487_1) or (E_fasciculatus_M_contig237_7919_1) or (E_fasciculatus_M_contig413_12780_1).
- 3-methylbut-3-en-1-yl phosphate + ATP ⇌ 3-methylbut-3-en-1-yl diphosphate + ADP in the cytosol. ATP:isopentenyl phosphate phosphotransferase, encoded by E_fasciculatus_M_contig211_7105_1.
- 3-methylbut-3-en-1-yl diphosphate ⇌ prenyl diphosphate in the cytosol. Isopentenyl-diphosphate delta3-delta2-isomerase, encoded by (E_fasciculatus_M_contig8_17640_1) or (E_fasciculatus_M_contig141_3475_1) or (E_fasciculatus_M_contig17_5031_1).